Chlorocyclohexane and chlorobenzene degradation in Populus trichocarpa
Subsystem of Path2Models BMID000000140833, a genome-scale metabolic model of Populus trichocarpa. It holds 2 reactions and 2 genes.
The model assigns no subsystems; reactions are grouped by the KEGG pathway of their KEGG reaction, so a group may be only a fragment of its pathway. Arrows are two-way because the pipeline did not curate directions.

- H2O + 2,5-dichloro-trans-dienelactone <=> H(+) + 2,5-dichloro-4-oxohex-2-enedioate(2-) in the intracellular. 4-carboxymethylenebut-2-en-4-olide lactonohydrolase (EC 3.1.1.45), encoded by POPTR_1108355 or POPTR_732264.
- H2O + cis-2-chloro-4-carboxylatomethylenebut-2-en-1,4-olide <=> H(+) + 2-chloromaleylacetate in the intracellular. R05511 (EC 3.1.1.45), encoded by POPTR_1108355 or POPTR_732264.

Genes: POPTR_1108355, POPTR_732264